Molybdopterin biosynthesis in Euhalothece natronophila Z-M001

Class: Cofactor biosynthesis. Proteins placed by automatic annotation (unreviewed entries).

Member: molybdopterin molybdotransferase (EC 2.10.1.1). Genes: FRE64_00885 (A0A5B8NHH5)
  adenylyl-molybdopterin + molybdate = Mo-molybdopterin + AMP + H(+) [RHEA:35047]
Member: GTP 3',8-cyclase (EC 4.1.99.22). Genes: moaA (FRE64_05915, A0A5B8NMJ0)
  GTP + AH2 + S-adenosyl-L-methionine = (8S)-3',8-cyclo-7,8-dihydroguanosine 5'-triphosphate + 5'-deoxyadenosine + L-methionine + A + H(+) [RHEA:49576]
Member: cyclic pyranopterin monophosphate synthase (EC 4.6.1.17). Genes: moaC (FRE64_13855, A0A5B8NSB1)
  (8S)-3',8-cyclo-7,8-dihydroguanosine 5'-triphosphate = cyclic pyranopterin phosphate + diphosphate [RHEA:49580]
Other members. Genes: FRE64_00855 (A0A5B8NI83)
